Organism: Aurantiacibacter aquimixticola. Proteins placed by automatic annotation (unreviewed entries).

Sub-pathway: glycine from L-serine
Step 1 of 1: glycine hydroxymethyltransferase (EC 2.1.2.1). Genes: glyA (D6201_02695, A0A419RRJ7)
  (6R)-5,10-methylene-5,6,7,8-tetrahydrofolate + glycine + H2O = (6S)-5,6,7,8-tetrahydrofolate + L-serine [RHEA:15481]

Pathway: glycine biosynthesis (amino-acid biosynthesis) in Aurantiacibacter aquimixticola.
